Organism: Paraburkholderia sediminicola. Proteins placed by automatic annotation (unreviewed entries).

Member: molybdopterin synthase (EC 2.8.1.12). Genes: LMG24238_03579 (A0A6J5BDU8), moaE (LMG24238_04284, A0A6J5BP07)
  2 [molybdopterin-synthase sulfur-carrier protein]-C-terminal-Gly-aminoethanethioate + cyclic pyranopterin phosphate + H2O = molybdopterin + 2 [molybdopterin-synthase sulfur-carrier protein]-C-terminal Gly-Gly + 2 H(+) [RHEA:26333]
Member: molybdopterin adenylyltransferase (EC 2.7.7.75). Genes: mog (LMG24238_02877, A0A6J5B1C2)
  molybdopterin + ATP + H(+) = adenylyl-molybdopterin + diphosphate [RHEA:31331]
Member: molybdopterin molybdotransferase (EC 2.10.1.1). Genes: moeA_1 (LMG24238_02919, A0A6J5B1T6), moeA_2 (LMG24238_04282, A0A6J5BNZ6)
  adenylyl-molybdopterin + molybdate = Mo-molybdopterin + AMP + H(+) [RHEA:35047]
Member: GTP 3',8-cyclase (EC 4.1.99.22). Genes: moaA_2 (LMG24238_02921, A0A6J5B176)
  GTP + AH2 + S-adenosyl-L-methionine = (8S)-3',8-cyclo-7,8-dihydroguanosine 5'-triphosphate + 5'-deoxyadenosine + L-methionine + A + H(+) [RHEA:49576]
Member: cyclic pyranopterin monophosphate synthase (EC 4.6.1.17). Genes: moaC (LMG24238_02556, A0A6J5AVK8)
  (8S)-3',8-cyclo-7,8-dihydroguanosine 5'-triphosphate = cyclic pyranopterin phosphate + diphosphate [RHEA:49580]

Pathway: molybdopterin biosynthesis (cofactor biosynthesis) in Paraburkholderia sediminicola.
